Organism: Methyloversatilis universalis FAM5. Proteins placed by automatic annotation (unreviewed entries).

Sub-pathway: phosphatidylethanolamine from CDP-diacylglycerol
Step 2 of 2: phosphatidylserine decarboxylase (EC 4.1.1.65). Genes: psd (METUNv1_00242, F5R7B1)
  a 1,2-diacyl-sn-glycero-3-phospho-L-serine + H(+) = a 1,2-diacyl-sn-glycero-3-phosphoethanolamine + CO2 [RHEA:20828]

Not placed at a step:
Other members. Genes: METUNv1_01135 (F5RA56)

Pathway: phosphatidylethanolamine biosynthesis (phospholipid metabolism) in Methyloversatilis universalis FAM5.
